A KEGG organism pathway
Organism: Corynebacterium accolens (Prokaryotes > Bacteria > Actinomycetota > Corynebacterium)
Derived from the reference map by orthology, which does not show that the pathway is active here.

[Reactions]
  Phosphatidate => CDP-diacylglycerol. CTP + Phosphatidate <=> Diphosphate + CDP-diacylglycerol (R01799, EC 2.7.7.41). Catalysed by phosphatidate cytidylyltransferase: cdsA (CACC_07700).
  Phosphatidylcholine => Choline phosphate + 1,2-Diacyl-sn-glycerol. Phosphatidylcholine + H2O <=> 1,2-Diacyl-sn-glycerol + Choline phosphate (R01312, EC 3.1.4.3). Catalysed by phospholipase C: plcN (CACC_09065).
  sn-Glycero-3-phosphocholine => sn-Glycerol 3-phosphate + Choline. sn-Glycero-3-phosphocholine + H2O <=> Choline + sn-Glycerol 3-phosphate (R01030, EC 3.1.4.46). Catalysed by glycerophosphoryl diester phosphodiesterase: glpQ1 (CACC_11205).
  sn-Glycerol 3-phosphate <=> Glycerone phosphate. sn-Glycerol 3-phosphate + NAD+ <=> Glycerone phosphate + NADH + H+ (R00842, EC 1.1.1.94). Catalysed by glycerol-3-phosphate dehydrogenase (NAD(P)+): gpsA (CACC_05720).
  1-Acyl-sn-glycerol 3-phosphate => Phosphatidate. Phosphatidate + CoA <=> 1-Acyl-sn-glycerol 3-phosphate + Acyl-CoA (R02241, EC 2.3.1.51). Catalysed by 1-acyl-sn-glycerol-3-phosphate acyltransferase: CACC_08305.
  sn-Glycerol 3-phosphate <=> Glycerone phosphate. sn-Glycerol 3-phosphate + NADP+ <=> Glycerone phosphate + NADPH + H+ (R00844, EC 1.1.1.94). Catalysed by glycerol-3-phosphate dehydrogenase (NAD(P)+): gpsA.
  sn-Glycerol 3-phosphate <=> Glycerone phosphate. sn-Glycerol 3-phosphate + FAD <=> Glycerone phosphate + FADH2 (R00848, EC 1.1.5.3). Catalysed by glycerol-3-phosphate dehydrogenase: glpD (CACC_11145).
  Phosphatidylethanolamine => Ethanolamine phosphate + 1,2-Diacyl-sn-glycerol. Phosphatidylethanolamine + H2O <=> 1,2-Diacyl-sn-glycerol + Ethanolamine phosphate (R02052, EC 3.1.4.3). Catalysed by phospholipase C: plcN.
  sn-Glycero-3-phosphoethanolamine => Ethanolamine + sn-Glycerol 3-phosphate. sn-Glycero-3-phosphoethanolamine + H2O <=> Ethanolamine + sn-Glycerol 3-phosphate (R01470, EC 3.1.4.46). Catalysed by glycerophosphoryl diester phosphodiesterase: glpQ1.
  CDP-diacylglycerol => Phosphatidylglycerophosphate. CDP-diacylglycerol + sn-Glycerol 3-phosphate <=> CMP + Phosphatidylglycerophosphate (R01801, EC 2.7.8.5). Catalysed by CDP-diacylglycerol---glycerol-3-phosphate 3-phosphatidyltransferase: pgsA1 (CACC_07070), pgsA2 (CACC_07465).
  Phosphatidylglycerol => 1,2-Diacyl-sn-glycerol + 1,2-Diacyl-sn-glycerol. Phosphatidylglycerol + H2O <=> 1,2-Diacyl-sn-glycerol + sn-Glycerol 3-phosphate (R02027, EC 3.1.4.3). Catalysed by phospholipase C: plcN.
  Phosphatidylglycerol => Cardiolipin. 2 Phosphatidylglycerol <=> Cardiolipin + Glycerol (R07390, EC 2.7.8.-). Catalysed by cardiolipin synthase A/B: cls (CACC_10460).

This pathway is Glycerophospholipid metabolism - Corynebacterium accolens.
KEGG pathway cacc00564
Class: Metabolism > Lipid metabolism
